Gut microbiome atlas model msp_0224: Phenylalanine metabolism
Organism: Prevotella copri 2 (metagenomic species pangenome msp_0224)
11 reactions.
The model file names no subsystems; reactions are grouped by the subsystem or pathway that their identifiers have in BiGG, VMH, KEGG or MetaCyc, so a group may be only a fragment of its pathway.

- NAD + CoA + Acetaldehyde -> NADH + Acetyl-CoA + H+ in the cytosol. acetaldehyde:NAD+ oxidoreductase (CoA-acetylating) (EC 1.2.1.10), no gene assigned.
- 2-Oxoglutarate + L-Phenylalanine <-> L-Glutamate + Phenylpyruvate in the cytosol. L-Phenylalanine:2-oxoglutarate aminotransferase (EC 2.6.1.1, 2.6.1.1, 2.6.1.9, 2.6.1.5, 2.6.1.57, 2.6.1.58, 2.6.1.9), no gene assigned.
- L-Phenylalanine + H+ -> CO2 + Phenethylamine in the cytosol. L-Phenylalanine carboxy-lyase (EC 4.1.1.28, 4.1.1.53), no gene assigned.
- Pyruvate + Acetaldehyde <-> 4-Hydroxy-2-oxovalerate in the cytosol. 4-hydroxy-2-oxopentanoate pyruvate-lyase (EC 4.1.3.39), no gene assigned.
- S-Adenosyl-L-methionine + Caffeoyl-CoA -> S-Adenosyl-homocysteine + H+ + Feruloyl-CoA in the cytosol. S-Adenosyl-L-methionine:caffeoyl-CoA 3-O-methyltransferase (EC 2.1.1.104), no gene assigned.
- NADH + H+ + (E)-Cinnamate -> NAD + Phenylpropanoate in the cytosol. Phenylpropanoate:NAD+ delta2-oxidoreductase (EC 1.3.1.31), no gene assigned.
- NADH + O2 + H+ + Phenylpropanoate -> NAD + cis-3-(3-carboxyethyl)-3,5-cyclohexadiene-1,2-diol in the cytosol. 3-phenylpropanoate,NADH:oxygen oxidoreductase (2,3-hydroxylating) (EC 1.14.12.19, 1.14.12.-), no gene assigned.
- H2O + H+ + 2-Phenylacetamide <-> NH3 + PACT in the cytosol. 2-phenylacetamide amidohydrolase (EC 3.5.1.4), no gene assigned.
- ATP + CoA + PACT -> PPi + AMP + Phenylacetyl-CoA in the cytosol. Phenylacetate:CoA ligase (EC 6.2.1.30), no gene assigned.
- NADH + O2 + H+ + (E)-Cinnamate -> NAD + cis-3-(3-Carboxyethenyl)-3,5-cyclohexadiene-1,2-diol in the cytosol. trans-Cinnamate,NADH:oxygen oxidoreductase (2,3-hydroxylating) (EC 1.14.12.19, 1.14.12.-), no gene assigned.
- NADH + H+ + 3-Oxoadipyl-CoA -> NAD + (3S)-3-Hydroxyadipyl-CoA in the cytosol. (S)-3-hydroxyacyl-CoA:NAD+ oxidoreductase (EC 1.1.1.35), no gene assigned.